Organism: Hypsibius exemplaris. Proteins placed by automatic annotation (unreviewed entries).

Other members. Genes: BV898_11794 (A0A1W0WFX1)

Pathway: phosphatidylcholine biosynthesis (phospholipid metabolism) in Hypsibius exemplaris.
